L-serine biosynthesis in Neophocaena asiaeorientalis asiaeorientalis

Class: Amino-acid biosynthesis. Proteins placed by automatic annotation (unreviewed entries).

Sub-pathway: L-serine from 3-phospho-D-glycerate
Step 1 of 3: phosphoglycerate dehydrogenase (EC 1.1.1.95). Genes: PHGDH (A0A341D0Z8)
  (2R)-3-phosphoglycerate + NAD(+) = 3-phosphooxypyruvate + NADH + H(+) [RHEA:12641]
Step 2 of 3: phosphoserine transaminase (EC 2.6.1.52). Genes: LOC112395668 (A0A341AZ02)
  O-phospho-L-serine + 2-oxoglutarate = 3-phosphooxypyruvate + L-glutamate [RHEA:14329]
Step 3 of 3: phosphoserine phosphatase (EC 3.1.3.3). Genes: PSPH (A0A341BBZ7)
  O-phospho-L-serine + H2O = L-serine + phosphate [RHEA:21208]
  O-phospho-D-serine + H2O = D-serine + phosphate [RHEA:24873]
